# Rickettsia conorii subsp. raoultii BIME

Carbohydrate-active enzymes of this genome, by CAZy family (locus or protein name [GenBank protein]).
Taxonomy ID: 369822
Lineage: cellular organisms; Bacteria; Pseudomonadati; Pseudomonadota; Alphaproteobacteria; Rickettsiales; Rickettsiaceae; Rickettsieae; Rickettsia; spotted fever group; Rickettsia conorii
Glycoside Hydrolases (GH) in 6 proteins; GlycosylTransferases (GT) in 18 proteins; Carbohydrate Esterases (CE) in 1 proteins; Auxiliary Activitys (AA) in 1 proteins; Carbohydrate-Binding Modules (CBM) in 1 proteins

GH3
  NBT09_04495 (NagZ) [URW77291.1]
GH23
  NBT09_07570 [URW77805.1]
GH24
  NBT09_03425 (fragment) [URW78372.1]
GH33
  NBT09_06045 [URW77548.1]
  NBT09_07425 (fragment) [URW77783.1]
GHnc
  NBT09_07265 [URW77760.1]
GT2
  NBT09_06330 [URW77598.1]
  NBT09_05175 (fragment) [URW77404.1]
  NBT09_05185 (fragment) [URW77406.1]
  NBT09_05180 (fragment) [URW77405.1]
  NBT09_01430 [URW78041.1]
GT2+GT2
  NBT09_00440 [URW77884.1]
GT4
  NBT09_06075 [URW77553.1]
  NBT09_00420 [URW77881.1]
GT8
  NBT09_07035 (fragment) [URW77725.1]
GT10
  NBT09_04635 (fragment) [URW78461.1]
GT19
  NBT09_00565 (LpxB) [URW77905.1]
GT25
  NBT09_04630 (fragment) [URW77314.1]
GT28
  NBT09_07485 (MurG) [URW77792.1]
GT30
  NBT09_02330 (WaaA) [URW78193.1]
GT51
  NBT09_01625 (PbpC) [URW78072.1]
  NBT09_03725 [URW78426.1]
GT119
  NBT09_00895 (RodA) [URW77956.1]
  NBT09_07490 (FtsW) [URW78493.1]
CE11
  NBT09_01155 (LpxC) [URW78512.1]
AAnc
  NBT09_06455 [URW77620.1]
CBM50
  NBT09_06995 [URW77719.1]